Organism: Methylotenera versatilis 301. Proteins placed by automatic annotation (unreviewed entries).

Sub-pathway: 7,8-dihydroneopterin triphosphate from GTP
Step 1 of 1: GTP cyclohydrolase I (EC 3.5.4.16). Genes: folE2 (M301_1407, D7DIA5), folE2 (M301_0615, D7DN60)
  GTP + H2O = 7,8-dihydroneopterin 3'-triphosphate + formate + H(+) [RHEA:17473]

Pathway: 7,8-dihydroneopterin triphosphate biosynthesis (cofactor biosynthesis) in Methylotenera versatilis 301.
